Organism: Geomonas limicola. Proteins placed by automatic annotation (unreviewed entries).

Member: acyl phosphate:glycerol-3-phosphate acyltransferase (EC 2.3.1.275). Genes: plsY (GMLC_29330, A0A6V8NBX2)
  an acyl phosphate + sn-glycerol 3-phosphate = a 1-acyl-sn-glycero-3-phosphate + phosphate [RHEA:34075]
Member: phosphate acyltransferase (EC 2.3.1.274). Genes: plsX (GMLC_41210, A0A6V8ND32)
  a fatty acyl-[ACP] + phosphate = an acyl phosphate + holo-[ACP] [RHEA:42292]

Pathway: phospholipid metabolism (lipid metabolism) in Geomonas limicola.
